Organism: Yersinia pestis. Proteins placed by automatic annotation (unreviewed entries).

Sub-pathway: isocitrate from oxaloacetate
Step 1 of 2: citrate synthase (unknown stereospecificity) (EC 2.3.3.16); citrate (Si)-synthase (EC 2.3.3.1). Genes: gltA (YPO1108, A0A380PMD7)
  oxaloacetate + acetyl-CoA + H2O = citrate + CoA + H(+) [RHEA:16845]
Step 2 of 2: aconitate hydratase (EC 4.2.1.3). Genes: acn (YPO2221, A0A380PDG1)
  citrate = D-threo-isocitrate [RHEA:10336]
Step 2 of 2: aconitate hydratase (EC 4.2.1.3); 2-methylisocitrate dehydratase (EC 4.2.1.99). Genes: acnB (YPO3415, A0A380PGV7)
  citrate = D-threo-isocitrate [RHEA:10336]
  (2S,3R)-3-hydroxybutane-1,2,3-tricarboxylate = 2-methyl-cis-aconitate + H2O [RHEA:17941]

Sub-pathway: succinate from succinyl-CoA (ligase route)
Step 1 of 1: succinate--CoA ligase (ADP-forming) (EC 6.2.1.5); succinate--CoA ligase (GDP-forming) (EC 6.2.1.4). Genes: sucD (YPO1116, A0A5P8YEE8)
  succinate + ATP + CoA = succinyl-CoA + ADP + phosphate [RHEA:17661]
  GTP + succinate + CoA = succinyl-CoA + GDP + phosphate [RHEA:22120]

Sub-pathway: fumarate from succinate (eukaryal route)
Step 1 of 1: succinate dehydrogenase (EC 1.3.5.1). Genes: sdhA (YPO1111, A0A380PMK0)
  a quinone + succinate = fumarate + a quinol [RHEA:40523]

Not placed at a step:
Other members. Genes: sdhD (YPO1110, A0A3N4B7T0), sucD (YP_1040, A0AAP0VAZ8), acnB (YP_0270, A0AAP0VDI5), gltA (YP_1048, A0AAP0VRW5), sdhD (YP_1046, A0AAP0VS14), sdhA (YP_1045, A0AAP0YYL3), acnA (YP_2019, A0AAX2I2H7)

Pathway: tricarboxylic acid cycle (carbohydrate metabolism) in Yersinia pestis.
